A KEGG organism pathway
Organism: Marivirga harenae (Prokaryotes > Bacteria > Bacteroidota > Marivirga)
Projected from a reference pathway through KEGG orthologs, so not all of it need apply to this organism.

Reaction sequence 1:
1. D-Fructose 6-phosphate <=> D-Mannose 6-phosphate. D-Mannose 6-phosphate <=> D-Fructose 6-phosphate (R00772, EC 5.3.1.8). Catalysed by mannose-6-phosphate isomerase: Q3Y49_14490; glucose/mannose-6-phosphate isomerase: Q3Y49_12820.
2. D-Mannose 6-phosphate <=> D-Mannose 1-phosphate (R01818, EC 5.4.2.8). Catalysed by phosphomannomutase: glmM (Q3Y49_04405).
3. D-Mannose 1-phosphate <=> GDP-mannose. GTP + D-Mannose 1-phosphate <=> Diphosphate + GDP-mannose (R00885, EC 2.7.7.13). Catalysed by mannose-1-phosphate guanylyltransferase: Q3Y49_09765.

Reaction sequence 2:
1. UDP-glucose => UDP-glucuronate. UDP-glucose + H2O + 2 NAD+ <=> UDP-glucuronate + 2 NADH + 2 H+ (R00286, EC 1.1.1.22). Catalysed by UDPglucose 6-dehydrogenase: Q3Y49_10940.
2. UDP-glucuronate <=> UDP-D-galacturonate (R01385, EC 5.1.3.6). Catalysed by UDP-glucuronate 4-epimerase: Q3Y49_14195.

Reaction sequence 3 (genes listed for only part of it):
1. D-Fructose 6-phosphate => D-Glucosamine 6-phosphate. L-Glutamine + D-Fructose 6-phosphate <=> L-Glutamate + D-Glucosamine 6-phosphate (R00768, EC 2.6.1.16). Catalysed by glutamine---fructose-6-phosphate transaminase (isomerizing): glmS (Q3Y49_03680).
2. D-Glucosamine 6-phosphate <=> alpha-D-Glucosamine 1-phosphate. Reaction R02060. No gene is listed for this step.
3. alpha-D-Glucosamine 1-phosphate => N-Acetyl-alpha-D-glucosamine 1-phosphate. Reaction R05332. No gene is listed for this step.
4. N-Acetyl-alpha-D-glucosamine 1-phosphate => UDP-N-acetyl-alpha-D-glucosamine. Reaction R00416. No gene is listed for this step.
5. UDP-N-acetyl-alpha-D-glucosamine => UDP-N-acetyl-3-(1-carboxyvinyl)-D-glucosamine. Phosphoenolpyruvate + UDP-N-acetyl-alpha-D-glucosamine <=> UDP-N-acetyl-3-(1-carboxyvinyl)-D-glucosamine + Orthophosphate (R00660, EC 2.5.1.7). Catalysed by UDP-N-acetylglucosamine 1-carboxyvinyltransferase: murA (Q3Y49_13830).
6. UDP-N-acetyl-3-(1-carboxyvinyl)-D-glucosamine => UDP-N-acetylmuramate. UDP-N-acetylmuramate + NAD+ <=> UDP-N-acetyl-3-(1-carboxyvinyl)-D-glucosamine + NADH + H+ (R03191, EC 1.3.1.98). Catalysed by UDP-N-acetylmuramate dehydrogenase: murB (Q3Y49_12580). Alternatively: UDP-N-acetylmuramate + NADP+ <=> UDP-N-acetyl-3-(1-carboxyvinyl)-D-glucosamine + NADPH + H+ (R03192, EC 1.3.1.98). Catalysed by UDP-N-acetylmuramate dehydrogenase: murB.

Reaction sequence 4 (genes listed for only part of it):
1. alpha-D-Glucose => alpha-D-Glucose 6-phosphate. ATP + alpha-D-Glucose <=> ADP + alpha-D-Glucose 6-phosphate (R01786, EC 2.7.1.2). Catalysed by glucokinase: Q3Y49_08520. Alternatively: Polyphosphate + alpha-D-Glucose <=> Polyphosphate + alpha-D-Glucose 6-phosphate (R02189, EC 2.7.1.63). Catalysed by polyphosphate glucokinase: Q3Y49_01730.
2. alpha-D-Glucose 6-phosphate <=> D-Glucose 1-phosphate. D-Glucose 1-phosphate <=> alpha-D-Glucose 6-phosphate (R00959, EC 5.4.2.2). Catalysed by phosphoglucomutase: Q3Y49_16175.
3. D-Glucose 1-phosphate <=> UDP-glucose. Reaction R00289. No gene is listed for this step.

Further reactions:
* 1,6-Anhydro-N-acetyl-beta-muramate => N-Acetylmuramic acid 6-phosphate. ATP + 1,6-Anhydro-N-acetyl-beta-muramate + H2O <=> ADP + N-Acetylmuramic acid 6-phosphate (R12755, EC 2.7.1.170). Catalysed by anhydro-N-acetylmuramic acid kinase: Q3Y49_07035.
* UDP-glucose <=> UDP-alpha-D-galactose (R00291, EC 5.1.3.2). Catalysed by UDP-glucose 4-epimerase: galE (Q3Y49_06290), galE (Q3Y49_10950), Q3Y49_16930.
* UDP-N-acetyl-alpha-D-glucosamine <=> UDP-N-acetyl-D-galactosamine (R00418, EC 5.1.3.7). Catalysed by UDP-N-acetylglucosamine/UDP-N-acetyl-alpha-D-glucosaminouronate 4-epimerase: Q3Y49_02040.
* Chitobiose => N-Acetyl-D-glucosamine. Chitobiose + H2O <=> 2 N-Acetyl-D-glucosamine (R00022, EC 3.2.1.52). Catalysed by beta-N-acetylhexosaminidase: Q3Y49_09570.
* N-Acetylmuramic acid 6-phosphate <=> N-Acetyl-D-glucosamine 6-phosphate. (R)-Lactate + N-Acetyl-D-glucosamine 6-phosphate <=> N-Acetylmuramic acid 6-phosphate + H2O (R08555, EC 4.2.1.126). Catalysed by N-acetylmuramic acid 6-phosphate etherase: murQ (Q3Y49_03750).
* alpha-D-Glucose 6-phosphate <=> beta-D-Fructose 6-phosphate (R02740, EC 5.3.1.9). Catalysed by glucose-6-phosphate isomerase: pgi (Q3Y49_11445); glucose/mannose-6-phosphate isomerase: Q3Y49_12820.
* alpha-D-Glucose 6-phosphate <=> D-Fructose 6-phosphate (R13199, EC 5.3.1.9). Catalysed by glucose-6-phosphate isomerase: pgi; glucose/mannose-6-phosphate isomerase: Q3Y49_12820.
* D-Fructose => D-Fructose 6-phosphate. ATP + D-Fructose <=> ADP + D-Fructose 6-phosphate (R00760, EC 2.7.1.4). Catalysed by fructokinase: Q3Y49_15230.

Other genes on the map:
* tviB (Q3Y49_04775): Vi polysaccharide biosynthesis UDP-N-acetylglucosamine C-6 dehydrogenase TviB [K02474; EC 1.1.1.136, 1.1.1.-]
* Q3Y49_04770: polysaccharide biosynthesis protein [K15894; EC 4.2.1.115]
* Q3Y49_12135: N-acetylneuraminate synthase family protein [K18430; EC 2.5.1.101]
* neuB (Q3Y49_14225): N-acetylneuraminate synthase [K18430; EC 2.5.1.101]
* Q3Y49_14240: acylneuraminate cytidylyltransferase family protein [K18431; EC 2.7.7.82]

Name of this pathway: Amino sugar and nucleotide sugar metabolism - Marivirga harenae
KEGG pathway mhaa00520
Class: Metabolism > Glycan biosynthesis and metabolism

Modules complete in this genome:
* UDP-GlcA/GalA biosynthesis, UDP-Glc => UDP-GlcA => UDP-GalA (M00999)
* GDP-Man biosynthesis, Fru-6P => GDP-Man (M01000)
